Ether lipid metabolism - Streptomyces yangpuensis
KEGG pathway syan00565
Organism: Streptomyces yangpuensis (Prokaryotes > Bacteria > Actinomycetota > Streptomyces)
Projected from a reference pathway through KEGG orthologs, so not all of it need apply to this organism.
Class: Metabolism > Lipid metabolism

Reactions
* O-1-Alk-1-enyl-2-acyl-sn-glycero-3-phosphoethanolamine => 1-Alkenyl-2-acylglycerol. O-1-Alk-1-enyl-2-acyl-sn-glycero-3-phosphoethanolamine + H2O <=> 1-Alkenyl-2-acylglycerol + Ethanolamine phosphate (R07381, EC 3.1.4.3). Catalysed by phospholipase C: NRK68_24240, NRK68_26880.
* Acylglycerone phosphate => O-Alkylglycerone phosphate. Acylglycerone phosphate + Long-chain alcohol <=> O-Alkylglycerone phosphate + Long-chain acid anion (R04311, EC 2.5.1.26). Catalysed by alkyldihydroxyacetonephosphate synthase: NRK68_31395.
